One subsystem of EMBL GEMs Brevibacterium album DSM 18261, a genome-scale metabolic model of Brevibacterium album DSM 18261: 6 reactions and 3 genes.
The model file names no subsystems; reactions are grouped by the subsystem or pathway that their identifiers have in BiGG, VMH, KEGG or MetaCyc, so a group may be only a fragment of its pathway.

- ATP + R Mevalonate -> ADP + H+ + R 5 Phosphomevalonate in the cytosol. Mevalonate kinase  atp (EC 2.7.1.36), encoded by WP_029088583.1.
- ATP + R 5 Phosphomevalonate -> ADP + R 5 Diphosphomevalonate in the cytosol. Phosphomevalonate kinase (EC 2.7.4.2), encoded by WP_051297549.1.
- ATP + R 5 Diphosphomevalonate -> ADP + CO2 + Isopentenyl diphosphate + Phosphate in the cytosol. Diphosphomevalonate decarboxylase (EC 4.1.1.33), encoded by WP_051297548.1.
- CTP + R Mevalonate -> CDP + H+ + R 5 Phosphomevalonate in the cytosol. Mevalonate kinase  ctp (EC 2.7.1.36), encoded by WP_029088583.1.
- GTP + R Mevalonate -> GDP + H+ + R 5 Phosphomevalonate in the cytosol. Mevalonate kinase  gtp (EC 2.7.1.36), encoded by WP_029088583.1.
- UTP + R Mevalonate -> H+ + UDP + R 5 Phosphomevalonate in the cytosol. Mevalonate kinase  utp (EC 2.7.1.36), encoded by WP_029088583.1.

Genes: WP_051297548.1, WP_029088583.1, WP_051297549.1

Subsystem: Sterol Biosynthesis